MapMan bin: RNA processing > spliceosome-mediated pre-mRNA splicing > spliceosome-associated non-snRNP factor activities > RNA helicase *(RCF1)
Species: Solanum tuberosum
Database: MapMan bin assignment (Mercator4 v7, UniTato)
Identifier: 15.1.6.17
Parent bin: RNA processing > spliceosome-mediated pre-mRNA splicing > spliceosome-associated non-snRNP factor activities

Genes assigned to this bin (1):
- Soltu.DM.12G002300
